Amino acids and related molecules in Rubripirellula obstinata CECT 8602
Subsystem of EMBL GEMs Rubripirellula obstinata CECT 8602, a genome-scale metabolic model of Rubripirellula obstinata CECT 8602. It holds 7 reactions and 6 genes.
The model file names no subsystems; reactions are grouped by the subsystem or pathway that their identifiers have in BiGG, VMH, KEGG or MetaCyc, so a group may be only a fragment of its pathway.

1. 3 hydroxyisobutyrate dehydrogenase
   NAD+ + 3-Hydroxy-2-methylpropanoate => H+ + NADH + 2R 2 Methyl 3 oxopropanoate  (cytosol)

2. Imidazoleglycerol phosphate dehydratase, EC 4.2.1.19
   D-erythro-1-(Imidazol-4-yl)glycerol 3-phosphate + H+ => H2O + 3-(Imidazol-4-yl)-2-oxopropyl phosphate  (cytosol)
   Genes: WP_068258073.1

3. Methylmalonate semialdehyde dehydrogenase  acylating
   CoA + NAD+ + S Methylmalonate semialdehyde => CO2 + NADH + Propanoyl-CoA  (cytosol)
   Genes: WP_068263138.1

4. Ornithine transacetylase, EC 2.3.1.35
   N2-Acetyl-L-ornithine + L-Glutamate <=> N-Acetyl-L-glutamate + L Ornithine  (cytosol)
   Genes: WP_068260762.1

5. Ornithine carbamoyltransferase, EC 2.1.3.3
   Carbamoyl phosphate + L Ornithine <=> L-Citrulline + H+ + Phosphate  (cytosol)
   Genes: WP_068263665.1

6. Tryptophanase  L cysteine, EC 4.4.1.1, 4.4.1.28, 4.4.1.8
   L-Cysteine + H2O => H+ + Hydrogen sulfide + Ammonium + Pyruvate  (cytosol)
   Genes: WP_068260355.1

7. 2 keto 4 methylthiobutyrate transamination
   L-Aspartate + 2-keto-4-methylthiobutyrate => L-Methionine + Oxaloacetate  (cytosol)
   Genes: WP_068267652.1